Cell wall organisation > cell wall proteins > hydroxyproline-rich glycoprotein activities > arabinogalactan-protein activities > classical arabinogalactan protein
Lotus japonicus, MapMan bin assignment (MapMan store resource 543)

Identifier: 21.4.1.1.1
Parent bin: Cell wall organisation > cell wall proteins > hydroxyproline-rich glycoprotein activities > arabinogalactan-protein activities

Genes assigned to this bin (5):
- lotjagi2g1v0360400_lc
- lotjagi3g1v0162400_lc
- lotjagi4g1v0038100
- lotjagi4g1v0038200
- lotjagi6g1v0350700
